Polypeptide chain elongation in Sanguibacter antarcticus

Class: Protein biosynthesis. Proteins placed by automatic annotation (unreviewed entries).

Other members. Genes: efp (ATL42_0964, A0A2A9E2M9)
